# Cell cycle - Caulobacter - Acetobacter pasteurianus IFO 3283-07
KEGG pathway apu04112
Organism: Acetobacter pasteurianus IFO 3283-07 (Prokaryotes > Bacteria > Alphaproteobacteria > Acetobacter)
The steps and any description are KEGG's general ones. This genome's genes are matched to them by orthology.
Class: Cellular Processes > Cell growth and death

## Interactions and regulation (reference wiring, genes placed by orthology)
* Key: -> activation, -| inhibition, => induced expression, =| repressed expression, --- binding, -+- dissociation, ..> indirect effect, -/- lost interaction, ... state change.
* dnaA => dnaB
* lon -| APA07_09690 [ccrM]
* the complex of clpP + clpX -| ctrA
* ctrA => ftsQ; ftsZ; ftsA; ftsW; APA07_18990 [murG]; APA07_09690 [ccrM]

## Genes
* lon (APA07_16470): Lon protease ATP-dependent Lon [K01338; EC 3.4.21.53]
* clpP (APA07_16490): Clp protease proteolytic subunit ClpP [K01358; EC 3.4.21.92]
* clpP (APA07_21310): Clp protease proteolytic subunit ClpP [K01358; EC 3.4.21.92]
* dnaA (APA07_12320): chromosomal replication initiator protein DnaA [K02313]
* dnaB (APA07_06910): DNA helicase DnaB [K02314; EC 5.6.2.3]
* APA07_18990: N-acetylglucosaminyl transferase [K02563; EC 2.4.1.227]
* ftsZ (APA07_19050): cell division protein FtsZ [K03531]
* clpX (APA07_16480): Clp protease ATP-binding subunit ClpX [K03544]
* ftsW (APA07_18980): cell division protein FtsW [K03588; EC 2.4.99.28]
* ftsQ (APA07_19030): cell division protein FtsQ [K03589]
* ftsA (APA07_19040): cell division protein FtsA [K03590]
* APA07_06550: zinc metallopeptidase [K11749; EC 3.4.24.-]
* APA07_09690: DNA methyltransferase [K13581; EC 2.1.1.72]
* ctrA (APA07_26130): two component response regulator CtrA [K13584]
* APA07_00810: two component hybrid sensor histidine kinase and regulator [K13587; EC 2.7.13.3]
